Coenzyme F0 biosynthesis in Mycolicibacterium rhodesiae

Class: Cofactor biosynthesis. Proteins placed by automatic annotation (unreviewed entries).

Member: 5-amino-6-(D-ribitylamino)uracil--L-tyrosine 4-hydroxyphenyl transferase (EC 2.5.1.147); 7,8-didemethyl-8-hydroxy-5-deazariboflavin synthase (EC 4.3.1.32). Genes: fbiC (BST42_20890, A0A1X0IPE6)
  5-amino-6-(D-ribitylamino)uracil + L-tyrosine + S-adenosyl-L-methionine = 5-amino-5-(4-hydroxybenzyl)-6-(D-ribitylimino)-5,6-dihydrouracil + 2-iminoacetate + 5'-deoxyadenosine + L-methionine + H(+) [RHEA:55200]
  5-amino-5-(4-hydroxybenzyl)-6-(D-ribitylimino)-5,6-dihydrouracil + S-adenosyl-L-methionine = 7,8-didemethyl-8-hydroxy-5-deazariboflavin + 5'-deoxyadenosine + L-methionine + NH4(+) + H(+) [RHEA:55204]
